Path2Models BMID000000140991: Butirosin and neomycin biosynthesis
Organism: Schistosoma mansoni
1 reaction and 2 genes.
The model assigns no subsystems; reactions are grouped by the KEGG pathway of their KEGG reaction, so a group may be only a fragment of its pathway. Arrows are two-way because the pipeline did not curate directions.

1. FMNH2:NADP+ oxidoreductase (MNXR55424_i), EC 1.5.1.-, 1.5.1.29, 1.5.1.38, 1.5.1.39
   2 H(+) + flavin mononucleotide + NADPH <=> FMNH2 + NADP(+)  (intracellular)
   Genes: MetaCyc_SMP_034220_MONOMER or MetaCyc_SMP_188400_MONOMER

Genes: MetaCyc_SMP_034220_MONOMER, MetaCyc_SMP_188400_MONOMER